Organism: Pontibacillus litoralis JSM 072002. Proteins placed by automatic annotation (unreviewed entries).

Sub-pathway: 5-phospho-alpha-D-ribose 1-diphosphate from D-ribose 5-phosphate (route I)
Step 1 of 1: ribose-phosphate diphosphokinase (EC 2.7.6.1). Genes: prs (N784_08985, A0A0A5G2X1)
  D-ribose 5-phosphate + ATP = 5-phospho-alpha-D-ribose 1-diphosphate + AMP + H(+) [RHEA:15609]

Not placed at a step:
Member: phosphopentomutase (EC 5.4.2.7). Genes: deoB (N784_06330, A0A0A5G1R6)
  alpha-D-ribose 1-phosphate = D-ribose 5-phosphate [RHEA:18793]
  2-deoxy-alpha-D-ribose 1-phosphate = 2-deoxy-D-ribose 5-phosphate [RHEA:27658]

Pathway: 5-phospho-alpha-D-ribose 1-diphosphate biosynthesis (metabolic intermediate biosynthesis) in Pontibacillus litoralis JSM 072002.
